Protoheme biosynthesis in Solitalea canadensis DSM 3403

Class: Porphyrin-containing compound metabolism. Proteins placed by automatic annotation (unreviewed entries).

Sub-pathway: protoheme from protoporphyrin-IX
Step 1 of 1: protoporphyrin ferrochelatase (EC 4.98.1.1); coproporphyrin ferrochelatase (EC 4.99.1.9). Genes: hemH (Solca_4475, H8KND2)
  heme b + 2 H(+) = protoporphyrin IX + Fe(2+) [RHEA:22584]
  Fe-coproporphyrin III + 2 H(+) = coproporphyrin III + Fe(2+) [RHEA:49572]
